Nucleotide metabolism > purines > catabolism > ureidoglycine aminohydrolase
Hordeum vulgare, MapMan bin assignment (PLAZA 5.0)

Identifier: 6.1.5.9
Parent bin: Nucleotide metabolism > purines > catabolism

Genes assigned to this bin (1):
- Horvu_MOREX_2H01G326800
